# Lipoic acid metabolism - Anopheles nili
KEGG pathway anil00785
Organism: Anopheles nili (Eukaryotes > Animals > Insects > Diptera)
Genes are placed on KEGG's reference pathway by orthology. The organism may not use every step.
Only part of this genome's gene assignments is listed here.
Class: Metabolism > Metabolism of cofactors and vitamins

Glycine cleavage system (module M00621, partly present)
(1) Glycine + Lipoylprotein => [Protein]-S8-aminomethyldihydrolipoyllysine + CO2. Reaction R03425.
(2) [Protein]-S8-aminomethyldihydrolipoyllysine + Tetrahydrofolate <=> Dihydrolipoylprotein + 5,10-Methylenetetrahydrofolate + Ammonia (R04125, EC 2.1.2.10). Catalysed by glycine cleavage system T protein (aminomethyltransferase): 128732154.
(3) Dihydrolipoylprotein <=> Lipoylprotein. Dihydrolipoylprotein + NAD+ <=> Lipoylprotein + NADH + H+ (R03815, EC 1.8.1.4). Catalysed by dihydrolipoyl dehydrogenase: 128720241.
(4) From the substrate of step 2: Glycine + Tetrahydrofolate => Ammonia + 5,10-Methylenetetrahydrofolate. Glycine + Tetrahydrofolate + NAD+ <=> 5,10-Methylenetetrahydrofolate + Ammonia + CO2 + NADH + H+ (R01221, EC 1.4.1.27). Catalysed by dihydrolipoyl dehydrogenase: 128720241; glycine cleavage system T protein (aminomethyltransferase): 128732154; glycine cleavage system H protein: ppl (128725636).

Lipoic acid biosynthesis, plants and bacteria, octanoyl-ACP => dihydrolipoyl-E2/H (module M00881, partly present)
(1) Octanoyl-[acp] => [Lipoyl-carrier protein E2]-N6-octanoyl-L-lysine. Reaction R12427.
(2) [Lipoyl-carrier protein E2]-N6-octanoyl-L-lysine => Enzyme N6-(dihydrolipoyl)lysine. [Lipoyl-carrier protein E2]-N6-octanoyl-L-lysine + [Fe-S] cluster scaffold protein carrying a [4Fe-4S]2+ cluster + 2 S-Adenosyl-L-methionine + 2 Reduced [2Fe-2S] ferredoxin + 8 H+ <=> Enzyme N6-(dihydrolipoyl)lysine + [Fe-S] cluster scaffold protein + 2 Hydrogen sulfide + 4 Fe2+ + 2 L-Methionine + 2 5'-Deoxyadenosine + 2 Oxidized [2Fe-2S] ferredoxin (R12423, EC 2.8.1.8). Catalysed by lipoyl synthase: Las (128725610).
(3) From the substrate of step 1: Octanoyl-[acp] => [Glycine cleavage system H]-N6-octanoyl-L-lysine. Reaction R12428.
(4) [Glycine cleavage system H]-N6-octanoyl-L-lysine => Dihydrolipoylprotein. [Glycine cleavage system H]-N6-octanoyl-L-lysine + [Fe-S] cluster scaffold protein carrying a [4Fe-4S]2+ cluster + 2 S-Adenosyl-L-methionine + 2 Reduced [2Fe-2S] ferredoxin + 8 H+ <=> Dihydrolipoylprotein + [Fe-S] cluster scaffold protein + 2 Hydrogen sulfide + 4 Fe2+ + 2 L-Methionine + 2 5'-Deoxyadenosine + 2 Oxidized [2Fe-2S] ferredoxin (R12424, EC 2.8.1.8). Catalysed by lipoyl synthase: Las.

Further reactions
- Pyruvate + Thiamin diphosphate => 2-(alpha-Hydroxyethyl)thiamine diphosphate. Pyruvate + Thiamin diphosphate <=> 2-(alpha-Hydroxyethyl)thiamine diphosphate + CO2 (R00014, EC 1.2.4.1). Catalysed by pyruvate dehydrogenase E1 component subunit beta: Pdhb (128722174).
- 2-(alpha-Hydroxyethyl)thiamine diphosphate + Enzyme N6-(lipoyl)lysine <=> [Dihydrolipoyllysine-residue acetyltransferase] S-acetyldihydrolipoyllysine + Thiamin diphosphate (R03270, EC 1.2.4.1). Catalysed by pyruvate dehydrogenase E1 component subunit beta: Pdhb.
- [Dihydrolipoyllysine-residue acetyltransferase] S-acetyldihydrolipoyllysine => Acetyl-CoA + Enzyme N6-(dihydrolipoyl)lysine. Acetyl-CoA + Enzyme N6-(dihydrolipoyl)lysine <=> CoA + [Dihydrolipoyllysine-residue acetyltransferase] S-acetyldihydrolipoyllysine (R02569, EC 2.3.1.12). Catalysed by pyruvate dehydrogenase E2 component (dihydrolipoyllysine-residue acetyltransferase): muc (128726335).
- Enzyme N6-(dihydrolipoyl)lysine <=> Enzyme N6-(lipoyl)lysine. Enzyme N6-(dihydrolipoyl)lysine + NAD+ <=> Enzyme N6-(lipoyl)lysine + NADH + H+ (R07618, EC 1.8.1.4). Catalysed by dihydrolipoyl dehydrogenase: 128720241.
- 2-Oxoglutarate + Thiamin diphosphate => 3-Carboxy-1-hydroxypropyl-ThPP. 2-Oxoglutarate + Thiamin diphosphate <=> 3-Carboxy-1-hydroxypropyl-ThPP + CO2 (R00621, EC 1.2.4.2). Catalysed by 2-oxoglutarate dehydrogenase E1 component: 128726866.
- 3-Carboxy-1-hydroxypropyl-ThPP + Enzyme N6-(lipoyl)lysine <=> [Dihydrolipoyllysine-residue succinyltransferase] S-succinyldihydrolipoyllysine + Thiamin diphosphate (R03316, EC 1.2.4.2). Catalysed by 2-oxoglutarate dehydrogenase E1 component: 128726866.
- Links Thiamin diphosphate + 3-Methyl-2-oxobutanoic acid and 2-Methyl-1-hydroxypropyl-ThPP. 3-Methyl-2-oxobutanoic acid + Thiamin diphosphate <=> 2-Methyl-1-hydroxypropyl-ThPP + CO2 (R07599, EC 1.2.4.4). Catalysed by 2-oxoisovalerate dehydrogenase E1 component subunit alpha: BckdhA (128730460); 2-oxoisovalerate dehydrogenase E1 component subunit beta: BckdhB (128723149).
- Links 2-Methyl-1-hydroxypropyl-ThPP + Enzyme N6-(lipoyl)lysine and Thiamin diphosphate + [Dihydrolipoyllysine-residue (2-methylpropanoyl)transferase] S-(2-methylpropanoyl)dihydrolipoyllysine. 2-Methyl-1-hydroxypropyl-ThPP + Enzyme N6-(lipoyl)lysine <=> [Dihydrolipoyllysine-residue (2-methylpropanoyl)transferase] S-(2-methylpropanoyl)dihydrolipoyllysine + Thiamin diphosphate (R07600, EC 1.2.4.4). Catalysed by 2-oxoisovalerate dehydrogenase E1 component subunit alpha: BckdhA; 2-oxoisovalerate dehydrogenase E1 component subunit beta: BckdhB.
- Links Thiamin diphosphate + 4-Methyl-2-oxopentanoate and 3-Methyl-1-hydroxybutyl-ThPP. 4-Methyl-2-oxopentanoate + Thiamin diphosphate <=> 3-Methyl-1-hydroxybutyl-ThPP + CO2 (R07601, EC 1.2.4.4). Catalysed by 2-oxoisovalerate dehydrogenase E1 component subunit alpha: BckdhA; 2-oxoisovalerate dehydrogenase E1 component subunit beta: BckdhB.
- Links 3-Methyl-1-hydroxybutyl-ThPP + Enzyme N6-(lipoyl)lysine and Thiamin diphosphate + [Dihydrolipoyllysine-residue (2-methylpropanoyl)transferase] S-(3-methylbutanoyl)dihydrolipoyllysine. 3-Methyl-1-hydroxybutyl-ThPP + Enzyme N6-(lipoyl)lysine <=> [Dihydrolipoyllysine-residue (2-methylpropanoyl)transferase] S-(3-methylbutanoyl)dihydrolipoyllysine + Thiamin diphosphate (R07602, EC 1.2.4.4). Catalysed by 2-oxoisovalerate dehydrogenase E1 component subunit alpha: BckdhA; 2-oxoisovalerate dehydrogenase E1 component subunit beta: BckdhB.
- Links Thiamin diphosphate + (S)-3-Methyl-2-oxopentanoic acid and 2-Methyl-1-hydroxybutyl-ThPP. (S)-3-Methyl-2-oxopentanoic acid + Thiamin diphosphate <=> 2-Methyl-1-hydroxybutyl-ThPP + CO2 (R07603, EC 1.2.4.4). Catalysed by 2-oxoisovalerate dehydrogenase E1 component subunit alpha: BckdhA; 2-oxoisovalerate dehydrogenase E1 component subunit beta: BckdhB.
- Links 2-Methyl-1-hydroxybutyl-ThPP + Enzyme N6-(lipoyl)lysine and Thiamin diphosphate + [Dihydrolipoyllysine-residue (2-methylpropanoyl)transferase] S-(2-methylbutanoyl)dihydrolipoyllysine. 2-Methyl-1-hydroxybutyl-ThPP + Enzyme N6-(lipoyl)lysine <=> [Dihydrolipoyllysine-residue (2-methylpropanoyl)transferase] S-(2-methylbutanoyl)dihydrolipoyllysine + Thiamin diphosphate (R07604, EC 1.2.4.4). Catalysed by 2-oxoisovalerate dehydrogenase E1 component subunit alpha: BckdhA; 2-oxoisovalerate dehydrogenase E1 component subunit beta: BckdhB.
- [Dihydrolipoyllysine-residue succinyltransferase] S-glutaryldihydrolipoyllysine => Enzyme N6-(dihydrolipoyl)lysine + Glutaryl-CoA. Glutaryl-CoA + Enzyme N6-(dihydrolipoyl)lysine <=> CoA + [Dihydrolipoyllysine-residue succinyltransferase] S-glutaryldihydrolipoyllysine (R02571, EC 2.3.1.61). Catalysed by 2-oxoglutarate dehydrogenase E2 component (dihydrolipoamide succinyltransferase): 128721160.
- [Dihydrolipoyllysine-residue succinyltransferase] S-succinyldihydrolipoyllysine => Succinyl-CoA + Enzyme N6-(dihydrolipoyl)lysine. Succinyl-CoA + Enzyme N6-(dihydrolipoyl)lysine <=> CoA + [Dihydrolipoyllysine-residue succinyltransferase] S-succinyldihydrolipoyllysine (R02570, EC 2.3.1.61). Catalysed by 2-oxoglutarate dehydrogenase E2 component (dihydrolipoamide succinyltransferase): 128721160.
